A KEGG organism pathway
Organism: Roseiflexus sp. RS-1 (Prokaryotes > Bacteria > Chloroflexota > Roseiflexus)
Derived from the reference map by orthology, which does not show that the pathway is active here.

Reactions:
* 5-Aminopentanoate <=> 5-Oxopentanoate. 5-Aminopentanoate + 2-Oxoglutarate <=> 5-Oxopentanoate + L-Glutamate (R02274, EC 2.6.1.48). Catalysed by 4-aminobutyrate aminotransferase / (S)-3-amino-2-methylpropionate transaminase / 5-aminovalerate transaminase: RoseRS_4570.
* Acetoacetyl-CoA => Acetyl-CoA. 2 Acetyl-CoA <=> CoA + Acetoacetyl-CoA (R00238, EC 2.3.1.9). Catalysed by acetyl-CoA C-acetyltransferase: RoseRS_0429, RoseRS_4348, RoseRS_3911.
* [Dihydrolipoyllysine-residue succinyltransferase] S-glutaryldihydrolipoyllysine => Glutaryl-CoA. Glutaryl-CoA + Enzyme N6-(dihydrolipoyl)lysine <=> CoA + [Dihydrolipoyllysine-residue succinyltransferase] S-glutaryldihydrolipoyllysine (R02571, EC 2.3.1.61). Catalysed by 2-oxoglutarate dehydrogenase E2 component (dihydrolipoamide succinyltransferase): RoseRS_3397.
* Enzyme N6-(dihydrolipoyl)lysine => Enzyme N6-(lipoyl)lysine. Enzyme N6-(dihydrolipoyl)lysine + NAD+ <=> Enzyme N6-(lipoyl)lysine + NADH + H+ (R07618, EC 1.8.1.4). Catalysed by dihydrolipoyl dehydrogenase: RoseRS_3003.
* 4-Trimethylammoniobutanal => 4-Trimethylammoniobutanoate. 4-Trimethylammoniobutanal + NAD+ + H2O <=> 4-Trimethylammoniobutanoate + NADH + H+ (R03283, EC 1.2.1.3). Catalysed by aldehyde dehydrogenase (NAD+): RoseRS_0265.

Name of this pathway: Lysine degradation - Roseiflexus sp. RS-1
KEGG pathway rrs00310
Class: Metabolism > Amino acid metabolism
